A KEGG organism pathway
Organism: Kluyvera genomosp. 3 (Prokaryotes > Bacteria > Enterobacteria > Kluyvera)
The steps and any description are KEGG's general ones. This genome's genes are matched to them by orthology.
Only part of this genome's gene assignments is listed here.

## Reaction sequence 1
1. 5-Phospho-alpha-D-ribose 1-diphosphate + L-Glutamine => 5-Phosphoribosylamine. 5-Phosphoribosylamine + Diphosphate + L-Glutamate <=> L-Glutamine + 5-Phospho-alpha-D-ribose 1-diphosphate + H2O (R01072, EC 2.4.2.14). Catalysed by amidophosphoribosyltransferase: purF (GY169_07025).
2. 5-Phosphoribosylamine => 5'-Phosphoribosylglycinamide. ATP + 5-Phosphoribosylamine + Glycine <=> ADP + Orthophosphate + 5'-Phosphoribosylglycinamide (R04144, EC 6.3.4.13). Catalysed by phosphoribosylamine---glycine ligase: purD (GY169_22145).
3. 5'-Phosphoribosylglycinamide => 5'-Phosphoribosyl-N-formylglycinamide. 10-Formyltetrahydrofolate + 5'-Phosphoribosylglycinamide <=> Tetrahydrofolate + 5'-Phosphoribosyl-N-formylglycinamide (R04325, EC 2.1.2.2). Catalysed by phosphoribosylglycinamide formyltransferase 1: purN (GY169_06225). Alternatively: Formate + ATP + 5'-Phosphoribosylglycinamide <=> ADP + Orthophosphate + 5'-Phosphoribosyl-N-formylglycinamide (R06974, EC 6.3.1.21). Catalysed by phosphoribosylglycinamide formyltransferase 2: purT (GY169_09470).
4. 5'-Phosphoribosyl-N-formylglycinamide => 2-(Formamido)-N1-(5'-phosphoribosyl)acetamidine. ATP + 5'-Phosphoribosyl-N-formylglycinamide + L-Glutamine + H2O <=> ADP + Orthophosphate + 2-(Formamido)-N1-(5'-phosphoribosyl)acetamidine + L-Glutamate (R04463, EC 6.3.5.3). Catalysed by phosphoribosylformylglycinamidine synthase: purL (GY169_05865).
5. 2-(Formamido)-N1-(5'-phosphoribosyl)acetamidine => Aminoimidazole ribotide. ATP + 2-(Formamido)-N1-(5'-phosphoribosyl)acetamidine <=> ADP + Orthophosphate + Aminoimidazole ribotide (R04208, EC 6.3.3.1). Catalysed by phosphoribosylformylglycinamidine cyclo-ligase: purM (GY169_06230).
6. Aminoimidazole ribotide => 5-Carboxyamino-1-(5-phospho-D-ribosyl)imidazole. ATP + Aminoimidazole ribotide + HCO3- <=> ADP + Orthophosphate + 5-Carboxyamino-1-(5-phospho-D-ribosyl)imidazole (R07404, EC 6.3.4.18). Catalysed by 5-(carboxyamino)imidazole ribonucleotide synthase: purK (GY169_17470).
7. 5-Carboxyamino-1-(5-phospho-D-ribosyl)imidazole <=> 1-(5-Phospho-D-ribosyl)-5-amino-4-imidazolecarboxylate (R07405, EC 5.4.99.18). Catalysed by 5-(carboxyamino)imidazole ribonucleotide mutase: purE (GY169_17465).
8. 1-(5-Phospho-D-ribosyl)-5-amino-4-imidazolecarboxylate <=> 1-(5'-Phosphoribosyl)-5-amino-4-(N-succinocarboxamide)-imidazole. ATP + 1-(5-Phospho-D-ribosyl)-5-amino-4-imidazolecarboxylate + L-Aspartate <=> ADP + Orthophosphate + 1-(5'-Phosphoribosyl)-5-amino-4-(N-succinocarboxamide)-imidazole (R04591, EC 6.3.2.6). Catalysed by phosphoribosylaminoimidazole-succinocarboxamide synthase: purC (GY169_06380).
9. 1-(5'-Phosphoribosyl)-5-amino-4-(N-succinocarboxamide)-imidazole <=> 1-(5'-Phosphoribosyl)-5-amino-4-imidazolecarboxamide. 1-(5'-Phosphoribosyl)-5-amino-4-(N-succinocarboxamide)-imidazole <=> Fumarate + 1-(5'-Phosphoribosyl)-5-amino-4-imidazolecarboxamide (R04559, EC 4.3.2.2). Catalysed by adenylosuccinate lyase: purB (GY169_14430).
10. 1-(5'-Phosphoribosyl)-5-amino-4-imidazolecarboxamide => 1-(5'-Phosphoribosyl)-5-formamido-4-imidazolecarboxamide. 10-Formyltetrahydrofolate + 1-(5'-Phosphoribosyl)-5-amino-4-imidazolecarboxamide <=> Tetrahydrofolate + 1-(5'-Phosphoribosyl)-5-formamido-4-imidazolecarboxamide (R04560, EC 2.1.2.3). Catalysed by phosphoribosylaminoimidazolecarboxamide formyltransferase / IMP cyclohydrolase: purH (GY169_22140).
11. 1-(5'-Phosphoribosyl)-5-formamido-4-imidazolecarboxamide <=> IMP. IMP + H2O <=> 1-(5'-Phosphoribosyl)-5-formamido-4-imidazolecarboxamide (R01127, EC 3.5.4.10). Catalysed by phosphoribosylaminoimidazolecarboxamide formyltransferase / IMP cyclohydrolase: purH.

## Reaction sequence 2
1. IMP => Xanthosine 5'-phosphate. IMP + NAD+ + H2O <=> Xanthosine 5'-phosphate + NADH + H+ (R01130, EC 1.1.1.205). Catalysed by IMP dehydrogenase: guaB (GY169_06175).
2. Xanthosine 5'-phosphate => GMP. ATP + Xanthosine 5'-phosphate + Ammonia <=> AMP + Diphosphate + GMP (R01230, EC 6.3.5.2). Catalysed by GMP synthase (glutamine-hydrolysing): guaA (GY169_06180), GY169_06510. Alternatively: ATP + Xanthosine 5'-phosphate + L-Glutamine + H2O <=> AMP + Diphosphate + GMP + L-Glutamate (R01231, EC 6.3.5.2). Catalysed by GMP synthase (glutamine-hydrolysing): guaA, GY169_06510.
3. GMP <=> GDP. ATP + GMP <=> ADP + GDP (R00332, EC 2.7.4.8). Catalysed by guanylate kinase: gmk (GY169_01000).
4. GDP <=> GTP. ATP + GDP <=> ADP + GTP (R00330, EC 2.7.4.6). Catalysed by nucleoside-diphosphate kinase: ndk (GY169_06070).

## Reaction sequence 3
1. IMP => N6-(1,2-Dicarboxyethyl)-AMP. GTP + IMP + L-Aspartate <=> GDP + Orthophosphate + N6-(1,2-Dicarboxyethyl)-AMP (R01135, EC 6.3.4.4). Catalysed by adenylosuccinate synthase: GY169_21335.
2. N6-(1,2-Dicarboxyethyl)-AMP => AMP. N6-(1,2-Dicarboxyethyl)-AMP <=> Fumarate + AMP (R01083, EC 4.3.2.2). Catalysed by adenylosuccinate lyase: purB.
3. AMP <=> ADP. ATP + AMP <=> 2 ADP (R00127, EC 2.7.4.3). Catalysed by adenylate kinase: adk (GY169_17610).
4. ADP <=> ATP. ATP + NDP <=> ADP + Nucleoside triphosphate (R00331, EC 2.7.4.6). Catalysed by nucleoside-diphosphate kinase: ndk.

## Reaction sequence 4
1. ADP => dADP. dADP + Thioredoxin disulfide + H2O <=> Thioredoxin + ADP (R02017, EC 1.17.4.1). Catalysed by ribonucleoside-diphosphate reductase alpha chain: nrdA (GY169_07510); ribonucleoside-diphosphate reductase beta chain: nrdB (GY169_07505).
2. dADP <=> dATP. ATP + dADP <=> ADP + dATP (R01137, EC 2.7.4.6). Catalysed by nucleoside-diphosphate kinase: ndk.
3. New starting compound: GDP => dGDP. dGDP + Thioredoxin disulfide + H2O <=> GDP + Thioredoxin (R02019, EC 1.17.4.1). Catalysed by ribonucleoside-diphosphate reductase alpha chain: nrdA; ribonucleoside-diphosphate reductase beta chain: nrdB.
4. dGDP <=> dGTP. ATP + dGDP <=> ADP + dGTP (R01857, EC 2.7.4.6). Catalysed by nucleoside-diphosphate kinase: ndk.
5. New starting compound: CDP => dCDP. dCDP + Thioredoxin disulfide + H2O <=> Thioredoxin + CDP (R02024, EC 1.17.4.1). Catalysed by ribonucleoside-diphosphate reductase alpha chain: nrdA; ribonucleoside-diphosphate reductase beta chain: nrdB.
6. dCDP => dCTP. ATP + dCDP <=> ADP + dCTP (R02326, EC 2.7.4.6). Catalysed by nucleoside-diphosphate kinase: ndk.
7. New starting compound: UDP => dUDP. dUDP + Thioredoxin disulfide + H2O <=> Thioredoxin + UDP (R02018, EC 1.17.4.1). Catalysed by ribonucleoside-diphosphate reductase alpha chain: nrdA; ribonucleoside-diphosphate reductase beta chain: nrdB.
8. dUDP => dUTP. ATP + dUDP <=> ADP + dUTP (R02331, EC 2.7.4.6). Catalysed by nucleoside-diphosphate kinase: ndk.

## Reaction sequence 5 (genes listed for only part of it)
1. Xanthine => Urate. Reaction R02103 or R02107.
2. Urate => 5-Hydroxyisourate. Urate + NADH + H+ + Oxygen <=> 5-Hydroxyisourate + NAD+ + H2O (R09514, EC 1.14.13.113). Catalysed by FAD-dependent urate hydroxylase: hpxO (GY169_10100).
3. 5-Hydroxyisourate => 5-Hydroxy-2-oxo-4-ureido-2,5-dihydro-1H-imidazole-5-carboxylate. 5-Hydroxyisourate + H2O <=> 5-Hydroxy-2-oxo-4-ureido-2,5-dihydro-1H-imidazole-5-carboxylate (R06601, EC 3.5.2.17). Catalysed by 5-hydroxyisourate hydrolase: uraH (GY169_09525), uraH (GY169_10115).
4. 5-Hydroxy-2-oxo-4-ureido-2,5-dihydro-1H-imidazole-5-carboxylate => (S)-Allantoin. 5-Hydroxy-2-oxo-4-ureido-2,5-dihydro-1H-imidazole-5-carboxylate <=> (S)-Allantoin + CO2 (R06604, EC 4.1.1.97). Catalysed by 2-oxo-4-hydroxy-4-carboxy-5-ureidoimidazoline decarboxylase: uraD (GY169_10110).
5. (S)-Allantoin <=> Allantoate. (S)-Allantoin + H2O <=> Allantoate (R02425, EC 3.5.2.5). Catalysed by allantoinase: puuE (GY169_10140).
6. Allantoate <=> Urea. Reaction R02422.

## Reaction sequence 6 (genes listed for only part of it)
1. AMP => IMP. Reaction R00181.
2. IMP => Inosine. IMP + H2O <=> Inosine + Orthophosphate (R01126, EC 3.1.3.5, 3.1.3.-). Catalysed by 5'-nucleotidase: GY169_16910; 5'/3'-nucleotidase: surE (GY169_05090), surE (GY169_15360); 5'-nucleotidase / UDP-sugar diphosphatase: GY169_17575; GMP/IMP 5'-nucleotidase: yrfG (GY169_02150).
3. From the substrate of step 1: AMP => Adenosine. AMP + H2O <=> Adenosine + Orthophosphate (R00183, EC 3.1.3.5). Catalysed by 5'-nucleotidase: GY169_16910; 5'/3'-nucleotidase: surE; 5'-nucleotidase / UDP-sugar diphosphatase: GY169_17575.
4. Adenosine => Inosine. Adenosine + H2O <=> Inosine + Ammonia (R01560, EC 3.5.4.4). Catalysed by adenosine deaminase: add (GY169_12465); purine-nucleoside/S-methyl-5'-thioadenosine phosphorylase / adenosine deaminase: pgeF (GY169_05680).
5. Inosine <=> Hypoxanthine. Inosine + Orthophosphate <=> Hypoxanthine + alpha-D-Ribose 1-phosphate (R01863, EC 2.4.2.1). Catalysed by purine-nucleoside phosphorylase: xapA (GY169_17435); purine-nucleoside phosphorylase: deoD (GY169_20250); purine-nucleoside/S-methyl-5'-thioadenosine phosphorylase / adenosine deaminase: pgeF; purine/pyrimidine-nucleoside phosphorylase: ppnP (GY169_18255).
6. Hypoxanthine => Xanthine. Reaction R01768 or R01769.
7. Xanthine => Urate. Reaction R02103 or R02107.

## Reaction sequence 7 (genes listed for only part of it)
1. GMP => Guanosine. GMP + H2O <=> Guanosine + Orthophosphate (R01227, EC 3.1.3.5, 3.1.3.-). Catalysed by 5'-nucleotidase: GY169_16910; 5'/3'-nucleotidase: surE; 5'-nucleotidase / UDP-sugar diphosphatase: GY169_17575; GMP/IMP 5'-nucleotidase: yrfG.
2. Guanosine <=> Guanine. Guanosine + Orthophosphate <=> Guanine + alpha-D-Ribose 1-phosphate (R02147, EC 2.4.2.1). Catalysed by purine-nucleoside phosphorylase: xapA; purine-nucleoside phosphorylase: deoD; purine-nucleoside/S-methyl-5'-thioadenosine phosphorylase / adenosine deaminase: pgeF; purine/pyrimidine-nucleoside phosphorylase: ppnP.
3. Guanine => Xanthine. Guanine + H2O <=> Xanthine + Ammonia (R01676, EC 3.5.4.3). Catalysed by guanine deaminase: guaD (GY169_10120).
4. Xanthine => Urate. Reaction R02103 or R02107.

## Further reactions
- D-Ribose 5-phosphate => 5-Phospho-alpha-D-ribose 1-diphosphate. ATP + D-Ribose 5-phosphate <=> AMP + 5-Phospho-alpha-D-ribose 1-diphosphate (R01049, EC 2.7.6.1). Catalysed by ribose-phosphate pyrophosphokinase: prs (GY169_10480).
- 1-(5'-Phosphoribosyl)-5-amino-4-imidazolecarboxamide <=> 5-Amino-4-imidazolecarboxyamide. 1-(5'-Phosphoribosyl)-5-amino-4-imidazolecarboxamide + Diphosphate <=> 5-Amino-4-imidazolecarboxyamide + 5-Phospho-alpha-D-ribose 1-diphosphate (R04378, EC 2.4.2.7). Catalysed by adenine phosphoribosyltransferase: apt (GY169_17635).
- AMP => Adenine. AMP + H2O <=> Adenine + D-Ribose 5-phosphate (R00182, EC 3.2.2.4). Catalysed by AMP nucleosidase: GY169_08620; pyrimidine/purine-5'-nucleotide nucleosidase: ppnN (GY169_04920).
- Adenine => Hypoxanthine. Adenine + H2O <=> Hypoxanthine + Ammonia (R01244, EC 3.5.4.2). Catalysed by adenine deaminase: GY169_08190.
- Hypoxanthine => IMP. IMP + Diphosphate <=> Hypoxanthine + 5-Phospho-alpha-D-ribose 1-diphosphate (R01132, EC 2.4.2.8). Catalysed by hypoxanthine phosphoribosyltransferase: GY169_12460, hpt (GY169_19355).
- Adenine <=> Deoxyadenosine. Deoxyadenosine + Orthophosphate <=> Adenine + 2-Deoxy-D-ribose 1-phosphate (R02557, EC 2.4.2.1). Catalysed by purine-nucleoside phosphorylase: xapA; purine-nucleoside phosphorylase: deoD.
- dAMP <=> dADP. ATP + dAMP <=> ADP + dADP (R01547, EC 2.7.4.3). Catalysed by adenylate kinase: adk.
- dAMP <=> Deoxyadenosine. dAMP + H2O <=> Deoxyadenosine + Orthophosphate (R02088, EC 3.1.3.5, 3.1.3.89). Catalysed by 5'-nucleotidase: GY169_16910; 5'/3'-nucleotidase: surE; 5'-deoxynucleotidase: yfbR (GY169_07170); 5'-nucleotidase / UDP-sugar diphosphatase: GY169_17575.
- Deoxyadenosine => Deoxyinosine. Deoxyadenosine + H2O <=> Deoxyinosine + Ammonia (R02556, EC 3.5.4.4). Catalysed by adenosine deaminase: add.
- Deoxyinosine <=> Hypoxanthine. Deoxyinosine + Orthophosphate <=> Hypoxanthine + 2-Deoxy-D-ribose 1-phosphate (R02748, EC 2.4.2.1). Catalysed by purine-nucleoside phosphorylase: xapA; purine-nucleoside phosphorylase: deoD.
- AMP <=> Adenine. AMP + Diphosphate <=> Adenine + 5-Phospho-alpha-D-ribose 1-diphosphate (R00190, EC 2.4.2.7). Catalysed by adenine phosphoribosyltransferase: apt.
- Inosine <=> IMP. ATP + Inosine <=> ADP + IMP (R01131, EC 2.7.1.73). Catalysed by inosine kinase: GY169_17600.
- Adenosine <=> Adenine. Adenosine + Orthophosphate <=> Adenine + alpha-D-Ribose 1-phosphate (R01561, EC 2.4.2.1). Catalysed by purine-nucleoside phosphorylase: xapA; purine-nucleoside phosphorylase: deoD; purine-nucleoside/S-methyl-5'-thioadenosine phosphorylase / adenosine deaminase: pgeF; purine/pyrimidine-nucleoside phosphorylase: ppnP.
- Xanthine => Xanthosine 5'-phosphate. Xanthosine 5'-phosphate + Diphosphate <=> Xanthine + 5-Phospho-alpha-D-ribose 1-diphosphate (R02142, EC 2.4.2.22, 2.4.2.8). Catalysed by hypoxanthine phosphoribosyltransferase: GY169_12460, hpt; xanthine phosphoribosyltransferase: gpt (GY169_18795).
- Xanthosine 5'-phosphate => Xanthosine. Xanthosine 5'-phosphate + H2O <=> Xanthosine + Orthophosphate (R02719, EC 3.1.3.5). Catalysed by 5'-nucleotidase: GY169_16910; 5'/3'-nucleotidase: surE; 5'-nucleotidase / UDP-sugar diphosphatase: GY169_17575.
- Xanthosine <=> Xanthine. Xanthosine + Orthophosphate <=> Xanthine + alpha-D-Ribose 1-phosphate (R02297, EC 2.4.2.1). Catalysed by purine-nucleoside phosphorylase: xapA; purine-nucleoside phosphorylase: deoD; purine/pyrimidine-nucleoside phosphorylase: ppnP.
- (S)-Allantoin <=> (R)(-)-Allantoin (R03925, EC 5.1.99.3). Catalysed by allantoin racemase: hpxA (GY169_10135).
- Allantoate => (S)-Ureidoglycine. Allantoate + H2O <=> (S)-Ureidoglycine + Ammonia + CO2 (R02423, EC 3.5.3.9). Catalysed by allantoate deiminase: hpxK (GY169_10190).
- Oxalureate => Oxamate + Carbamoyl phosphate. Carbamoyl phosphate + Oxamate <=> Orthophosphate + Oxalureate (R02937, EC 2.1.3.5). Catalysed by oxamate carbamoyltransferase: GY169_10150.
- Carbamoyl phosphate => HCO3- + Ammonia. ATP + Ammonia + HCO3- <=> ADP + Carbamoyl phosphate + H2O (R00150, EC 2.7.2.2). Catalysed by carbamate kinase: arcC (GY169_11535).
- Oxamate => Oxalate + Ammonia. Oxamate + H2O <=> Oxalate + Ammonia (R11617, EC 3.5.1.126). Catalysed by oxamate amidohydrolase: GY169_21870.
- (S)-Ureidoglycine => Glycine + Oxalureate. (S)-Ureidoglycine + Glyoxylate <=> Glycine + Oxalureate (R10908, EC 2.6.1.112). Catalysed by (S)-ureidoglycine---glyoxylate transaminase: GY169_10185.
- P1,P4-Bis(5'-adenosyl)tetraphosphate => ADP. P1,P4-Bis(5'-adenosyl)tetraphosphate + H2O <=> 2 ADP (R00125, EC 3.6.1.41). Catalysed by bis(5'-nucleosyl)-tetraphosphatase (symmetrical): apaH (GY169_19790).
- ATP => AMP. ATP + H2O <=> AMP + Diphosphate (R00087, EC 3.6.1.9). Catalysed by nucleoside triphosphate diphosphatase: mazG (GY169_04975).
- ATP => 3',5'-Cyclic AMP. ATP <=> 3',5'-Cyclic AMP + Diphosphate (R00089, EC 4.6.1.1). Catalysed by adenylate cyclase, class 1: cyaA (GY169_22525).
- 3',5'-Cyclic AMP => AMP. 3',5'-Cyclic AMP + H2O <=> AMP (R00191, EC 3.1.4.53). Catalysed by 3',5'-cyclic-AMP phosphodiesterase: cpdA (GY169_03665).
- ATP => dATP. ATP + Formate <=> dATP + CO2 + H2O (R11634, EC 1.1.98.6). Catalysed by ribonucleoside-triphosphate reductase (formate): nrdD (GY169_20945).
- GMP => IMP. IMP + Ammonia + NADP+ <=> GMP + NADPH + H+ (R01134, EC 1.7.1.7). Catalysed by GMP reductase: GY169_19490.
- GMP <=> Guanosine. ATP + Guanosine <=> ADP + GMP (R01228, EC 2.7.1.73). Catalysed by inosine kinase: GY169_17600.
- Guanine => GMP. GMP + Diphosphate <=> Guanine + 5-Phospho-alpha-D-ribose 1-diphosphate (R01229, EC 2.4.2.22, 2.4.2.8). Catalysed by hypoxanthine phosphoribosyltransferase: GY169_12460, hpt; xanthine phosphoribosyltransferase: gpt.
- dGTP => dGMP. dGTP + H2O <=> dGMP + Diphosphate (R01855, EC 3.6.1.-). Catalysed by XTP/dITP diphosphohydrolase: GY169_04020.
- dGMP <=> Deoxyguanosine. dGMP + H2O <=> Deoxyguanosine + Orthophosphate (R01968, EC 3.1.3.5, 3.1.3.89). Catalysed by 5'-nucleotidase: GY169_16910; 5'/3'-nucleotidase: surE; 5'-deoxynucleotidase: yfbR; 5'-nucleotidase / UDP-sugar diphosphatase: GY169_17575.
- dGMP <=> dGDP. ATP + dGMP <=> ADP + dGDP (R02090, EC 2.7.4.8). Catalysed by guanylate kinase: gmk.
- N6-Succino-2-amino-2'-deoxyadenylate => dZMP. N6-Succino-2-amino-2'-deoxyadenylate <=> dZMP + Fumarate (R12851, EC 4.3.2.2). Catalysed by adenylosuccinate lyase: purB.
- dZMP => dZDP. dZMP + ATP <=> dZDP + ADP (R12852, EC 2.7.4.8). Catalysed by guanylate kinase: gmk.
- dZDP => dZTP. dZDP + ATP <=> dZTP + ADP (R12853, EC 2.7.4.6). Catalysed by nucleoside-diphosphate kinase: ndk.
- Deoxyguanosine <=> Guanine. Deoxyguanosine + Orthophosphate <=> Guanine + 2-Deoxy-D-ribose 1-phosphate (R01969, EC 2.4.2.1). Catalysed by purine-nucleoside phosphorylase: xapA; purine-nucleoside phosphorylase: deoD.
- dGTP => Deoxyguanosine. dGTP + H2O <=> Deoxyguanosine + Triphosphate (R01856, EC 3.1.5.1). Catalysed by dGTPase: dgt (GY169_19180).
- GTP => GMP. GTP + H2O <=> GMP + Diphosphate (R00426, EC 3.6.1.9). Catalysed by nucleoside triphosphate diphosphatase: mazG.
- GTP => Guanosine 3'-diphosphate 5'-triphosphate. ATP + GTP <=> AMP + Guanosine 3'-diphosphate 5'-triphosphate (R00429, EC 2.7.6.5). Catalysed by GTP pyrophosphokinase: relA (GY169_04970); GTP diphosphokinase / guanosine-3',5'-bis(diphosphate) 3'-diphosphatase: spoT (GY169_00990).
- Guanosine 3'-diphosphate 5'-triphosphate <=> Guanosine 3',5'-bis(diphosphate). Guanosine 3'-diphosphate 5'-triphosphate + H2O <=> Guanosine 3',5'-bis(diphosphate) + Orthophosphate (R03409, EC 3.6.1.11, 3.6.1.40). Catalysed by exopolyphosphatase / guanosine-5'-triphosphate,3'-diphosphate pyrophosphatase: ppx (GY169_06215), gppA (GY169_22660).
- Guanosine 3',5'-bis(diphosphate) <=> GDP. Guanosine 3',5'-bis(diphosphate) + H2O <=> GDP + Diphosphate (R00336, EC 3.1.7.2). Catalysed by GTP diphosphokinase / guanosine-3',5'-bis(diphosphate) 3'-diphosphatase: spoT.
- GTP => 3',5'-Cyclic GMP. GTP <=> 3',5'-Cyclic GMP + Diphosphate (R00434, EC 4.6.1.1). Catalysed by adenylate cyclase, class 1: cyaA.
- GTP => dGTP. GTP + Formate <=> dGTP + CO2 + H2O (R11633, EC 1.1.98.6). Catalysed by ribonucleoside-triphosphate reductase (formate): nrdD.
- ITP => IDP. ITP + H2O <=> IDP + Orthophosphate (R00719, EC 3.6.1.73). Catalysed by inosine/xanthosine triphosphatase: yjjX (GY169_20150).
- IDP <=> ITP. ATP + IDP <=> ADP + ITP (R00722, EC 2.7.4.6). Catalysed by nucleoside-diphosphate kinase: ndk.
- ITP => IMP. ITP + H2O <=> IMP + Diphosphate (R00720, EC 3.6.1.66). Catalysed by XTP/dITP diphosphohydrolase: GY169_04020; nucleoside triphosphate diphosphatase: mazG.
- ADP-ribose => D-Ribose 5-phosphate. ADP-ribose + H2O <=> AMP + D-Ribose 5-phosphate (R01054, EC 3.6.1.13, 3.6.1.-). Catalysed by ADP-ribose diphosphatase: nudF (GY169_03655); ADP compounds hydrolase: nudE (GY169_02160).
- alpha-D-Ribose 1-phosphate <=> D-Ribose 5-phosphate (R01057, EC 5.4.2.2, 5.4.2.7). Catalysed by phosphoglucomutase: pgm (GY169_16845); phosphopentomutase: deoB (GY169_20255).
- XTP => Xanthosine 5'-phosphate. XTP + H2O <=> Xanthosine 5'-phosphate + Diphosphate (R02720, EC 3.6.1.66). Catalysed by XTP/dITP diphosphohydrolase: GY169_04020.
- dIDP <=> dITP. ATP + dIDP <=> ADP + dITP (R03530, EC 2.7.4.6). Catalysed by nucleoside-diphosphate kinase: ndk.
- dITP => 2'-Deoxyinosine 5'-phosphate. dITP + H2O <=> 2'-Deoxyinosine 5'-phosphate + Diphosphate (R03531, EC 3.6.1.66). Catalysed by XTP/dITP diphosphohydrolase: GY169_04020.
- 2',3'-Cyclic AMP => 3'-AMP. 2',3'-Cyclic AMP + H2O <=> 3'-AMP (R03537, EC 3.1.4.16). Catalysed by 2',3'-cyclic-nucleotide 2'-phosphodiesterase / 3'-nucleotidase: GY169_01840, cpdB (GY169_21150).
- 3'-AMP => Adenosine. 3'-AMP + H2O <=> Adenosine + Orthophosphate (R01562, EC 3.1.3.6). Catalysed by 2',3'-cyclic-nucleotide 2'-phosphodiesterase / 3'-nucleotidase: GY169_01840, cpdB; 5'/3'-nucleotidase: surE.
- 2',3'-Cyclic GMP => Guanosine 3'-phosphate. 2',3'-Cyclic GMP + H2O <=> Guanosine 3'-phosphate (R05135, EC 3.1.4.16). Catalysed by 2',3'-cyclic-nucleotide 2'-phosphodiesterase / 3'-nucleotidase: GY169_01840, cpdB.
- Guanosine 3'-phosphate => Guanosine. Guanosine 3'-phosphate + H2O <=> Guanosine + Orthophosphate (R02148, EC 3.1.3.6). Catalysed by 2',3'-cyclic-nucleotide 2'-phosphodiesterase / 3'-nucleotidase: GY169_01840, cpdB; 5'/3'-nucleotidase: surE.
- Sulfate => Adenylyl sulfate. ATP + Sulfate <=> Diphosphate + Adenylyl sulfate (R00529, EC 2.7.7.4). Catalysed by sulfate adenylyltransferase subunit 1: cysN (GY169_05055); sulfate adenylyltransferase subunit 2: cysD (GY169_05050).
- Adenylyl sulfate => 3'-Phosphoadenylyl sulfate. ATP + Adenylyl sulfate <=> ADP + 3'-Phosphoadenylyl sulfate (R00509, EC 2.7.1.25). Catalysed by adenylylsulfate kinase: cysC (GY169_05060).

Name of this pathway: Purine metabolism - Kluyvera genomosp. 3
KEGG pathway kgn00230
Class: Metabolism > Nucleotide metabolism

## Modules complete in this genome
- De novo purine biosynthesis, PRPP + glutamine => IMP (M00048)
- Adenine ribonucleotide biosynthesis, IMP => ADP,ATP (M00049)
- Guanine ribonucleotide biosynthesis, IMP => GDP,GTP (M00050)
- Deoxyribonucleotide biosynthesis, ADP/GDP/CDP/UDP => dATP/dGTP/dCTP/dUTP (M00053)
- PRPP biosynthesis, ribose-5P => PRPP (M00005)
